Biotin metabolism in unclassified Opitutae (metagenomic species pangenome msp_0672)
Subsystem of Gut microbiome atlas model msp_0672, a genome-scale metabolic model of unclassified Opitutae (metagenomic species pangenome msp_0672). It holds 5 reactions.
The model file names no subsystems; reactions are grouped by the subsystem or pathway that their identifiers have in BiGG, VMH, KEGG or MetaCyc, so a group may be only a fragment of its pathway.

- PPi + Biotinyl-5-AMP -> ATP + H+ + BIOT in the cytosol. Biotin:CoA ligase (AMP-forming) (EC 6.2.1.11, 6.3.4.9, 6.3.4.10, 6.3.4.11, 6.3.4.15), no gene assigned.
- ATP + CO2 + 7-8-Diaminononanoate -> ADP + Phosphate + 3 H+ + Dethiobiotin in the cytosol. 7,8-Diaminononanoate:carbon-dioxide cyclo-ligase (EC 6.3.3.3), no gene assigned.
- L-Alanine + H+ + Pimeloyl-CoA -> CoA + CO2 + 8-Amino-7-oxononanoate in the cytosol. 6-Carboxyhexanoyl-CoA:L-alanine C-carboxyhexanoyltransferase (EC 2.3.1.47), no gene assigned.
- 7-8-Diaminononanoate + S-Adenosyl-4-methylthio-2-oxobutanoate -> S-Adenosyl-L-methionine + 8-Amino-7-oxononanoate in the cytosol. S-Adenosyl-L-methionine:8-amino-7-oxononanoate aminotransferase (EC 2.6.1.62), no gene assigned.
- Biotinyl-5-AMP + Apo-[carboxylase] -> AMP + Holo-[carboxylase] in the cytosol. Biotinyl-5'-AMP:apo-[carboxylase] ligase (AMP-forming) (EC 6.3.4.9, 6.3.4.10, 6.3.4.11, 6.3.4.15), no gene assigned.